Organism: Hymenobacter mucosus. Proteins placed by automatic annotation (unreviewed entries).

Sub-pathway: 2-amino-4-hydroxy-6-hydroxymethyl-7,8-dihydropteridine diphosphate from 7,8-dihydroneopterin triphosphate
Step 3 of 4: dihydroneopterin aldolase (EC 4.1.2.25). Genes: SAMN06269173_102228 (A0A238W5S8)
  7,8-dihydroneopterin = 6-hydroxymethyl-7,8-dihydropterin + glycolaldehyde [RHEA:10540]

Sub-pathway: 5,6,7,8-tetrahydrofolate from 7,8-dihydrofolate
Step 1 of 1: dihydrofolate reductase (EC 1.5.1.3). Genes: SAMN06269173_104333 (A0A238XS28)
  (6S)-5,6,7,8-tetrahydrofolate + NADP(+) = 7,8-dihydrofolate + NADPH + H(+) [RHEA:15009]

Not placed at a step:
Other members. Genes: SAMN06269173_108133 (A0A238ZKT5)

Pathway: tetrahydrofolate biosynthesis (cofactor biosynthesis) in Hymenobacter mucosus.
